One subsystem of Gut microbiome atlas model msp_0945, a genome-scale metabolic model of unclassified Coprococcus (metagenomic species pangenome msp_0945): 3 reactions.
The model file names no subsystems; reactions are grouped by the subsystem or pathway that their identifiers have in BiGG, VMH, KEGG or MetaCyc, so a group may be only a fragment of its pathway.

reaction | equation | compartment | EC | gene rule | PMID
L-Alanine racemase | L-Alanine <=> D-Alanine | cytosol | 5.1.1.1 | - | -
D-AlanineD-Alanine ligase (ADP-forming) | ATP + 2 D-Alanine => ADP + Phosphate + H+ + Ala-Ala | cytosol | 6.3.2.4 | - | -
D-Alanine:poly(ribitol phosphate) ligase (AMP-forming) | ATP + D-Alanine + (Ribitol phosphate)n <=> PPi + AMP + O-D-Alanyl-poly(ribitol phosphate) | cytosol | 6.1.1.13 | - | -

Subsystem: D-Alanine metabolism